Pathway: Fructose and mannose metabolism - Mycolicibacterium gilvum PYR-GCK
KEGG pathway mgi00051
Organism: Mycolicibacterium gilvum PYR-GCK (Prokaryotes > Bacteria > Actinomycetota > Mycolicibacterium)
Derived from the reference map by orthology, which does not show that the pathway is active here.
Class: Metabolism > Carbohydrate metabolism

GDP-Man biosynthesis, Fru-6P => GDP-Man (module M01000, complete in this genome):
1) D-Fructose 6-phosphate <=> D-Mannose 6-phosphate. D-Mannose 6-phosphate <=> D-Fructose 6-phosphate (R00772, EC 5.3.1.8). Catalysed by mannose-6-phosphate isomerase: Mflv_4724.
2) D-Mannose 6-phosphate <=> D-Mannose 1-phosphate (R01818, EC 5.4.2.8). Catalysed by phosphomannomutase: Mflv_4726, Mflv_4831.
3) D-Mannose 1-phosphate => GDP-mannose. GTP + D-Mannose 1-phosphate <=> Diphosphate + GDP-mannose (R00885, EC 2.7.7.13). Catalysed by mannose-1-phosphate guanylyltransferase: Mflv_4734.

GDP-L-Fuc biosynthesis, GDP-Man => GDP-L-Fuc (module M01016, complete in this genome):
1) GDP-mannose => GDP-4-dehydro-6-deoxy-D-mannose. GDP-mannose <=> GDP-4-dehydro-6-deoxy-D-mannose + H2O (R00888, EC 4.2.1.47). Catalysed by GDPmannose 4,6-dehydratase: Mflv_4754.
2) GDP-4-dehydro-6-deoxy-D-mannose => GDP-L-fucose. GDP-L-fucose + NADP+ <=> GDP-4-dehydro-6-deoxy-D-mannose + NADPH + H+ (R05692, EC 1.1.1.271). Catalysed by GDP-L-fucose synthase: Mflv_4753.

Further reactions:
D-Fructose => D-Fructose 6-phosphate. ATP + D-Fructose <=> ADP + D-Fructose 6-phosphate (R00760, EC 2.7.1.4). Catalysed by fructokinase: Mflv_1827.
D-Fructose 6-phosphate => D-Fructose 1,6-bisphosphate. ATP + D-Fructose 6-phosphate <=> ADP + D-Fructose 1,6-bisphosphate (R00756, EC 2.7.1.11). Catalysed by 6-phosphofructokinase 2: Mflv_4987; ATP-dependent phosphofructokinase / diphosphate-dependent phosphofructokinase: Mflv_4245.
D-Fructose 1,6-bisphosphate => D-Fructose 6-phosphate. D-Fructose 1,6-bisphosphate + H2O <=> D-Fructose 6-phosphate + Orthophosphate (R00762, EC 3.1.3.11). Catalysed by fructose-1,6-bisphosphatase II: Mflv_2066; fructose-bisphosphatase: Mflv_4679.
D-Fructose 6-phosphate <=> D-Fructose 1,6-bisphosphate. Diphosphate + D-Fructose 6-phosphate <=> Orthophosphate + D-Fructose 1,6-bisphosphate (R00764, EC 2.7.1.90). Catalysed by ATP-dependent phosphofructokinase / diphosphate-dependent phosphofructokinase: Mflv_4245.
D-Fructose 1,6-bisphosphate <=> D-Glyceraldehyde 3-phosphate. D-Fructose 1,6-bisphosphate <=> Glycerone phosphate + D-Glyceraldehyde 3-phosphate (R01068, EC 4.1.2.13). Catalysed by fructose-bisphosphate aldolase, class I: Mflv_3550; fructose-bisphosphate aldolase, class II: Mflv_0234.
D-Glyceraldehyde 3-phosphate <=> Glycerone phosphate (R01015, EC 5.3.1.1). Catalysed by triosephosphate isomerase (TIM): Mflv_3708.
D-Fructose 1-phosphate <=> Glycerone phosphate + D-Glyceraldehyde (R02568, EC 4.1.2.13). Catalysed by fructose-bisphosphate aldolase, class I: Mflv_3550; fructose-bisphosphate aldolase, class II: Mflv_0234.
D-Fructose 1-phosphate => D-Fructose 1,6-bisphosphate. ATP + D-Fructose 1-phosphate <=> ADP + D-Fructose 1,6-bisphosphate (R13203, EC 2.7.1.56). Catalysed by 1-phosphofructokinase: Mflv_0751, Mflv_0949.
D-Fructose => D-Fructose 1-phosphate. Protein N(pi)-phospho-L-histidine + D-Fructose <=> Protein histidine + D-Fructose 1-phosphate (R03232, EC 2.7.1.202). Catalysed by fructose PTS system EIIBC or EIIC component: Mflv_0752.
D-Sorbitol <=> D-Fructose. D-Sorbitol + NAD+ <=> D-Fructose + NADH + H+ (R00875, EC 1.1.1.14). Catalysed by L-iditol 2-dehydrogenase: Mflv_1218.
D-Allose 6-phosphate <=> D-Allulose 6-phosphate (R09030, EC 5.3.1.6). Catalysed by ribose 5-phosphate isomerase B: Mflv_2581.
Mannitol => D-Mannitol 1-phosphate. Protein N(pi)-phospho-L-histidine + Mannitol <=> Protein histidine + D-Mannitol 1-phosphate (R02704, EC 2.7.1.197). Catalysed by mannitol PTS system EIICBA or EIICB component: Mflv_1219.

Modules complete in this genome:
GDP-L-Fuc biosynthesis, GDP-Man => GDP-L-Fuc (M01016)
GDP-Man biosynthesis, Fru-6P => GDP-Man (M01000)
